Organism: Rhodanobacter thiooxydans. Proteins placed by automatic annotation (unreviewed entries).

Sub-pathway: CoA from (R)-pantothenate
Step 1 of 5: pantothenate kinase (EC 2.7.1.33). Genes: coaX (RHOFW104T7_13945, A0A154QGY5)
  (R)-pantothenate + ATP = (R)-4'-phosphopantothenate + ADP + H(+) [RHEA:16373]
Step 3 of 5: phosphopantothenoylcysteine decarboxylase (EC 4.1.1.36); phosphopantothenate--cysteine ligase (CTP) (EC 6.3.2.5). Genes: coaBC (RHOFW104T7_05170, A0A154QLN6)
  N-[(R)-4-phosphopantothenoyl]-L-cysteine + H(+) = (R)-4'-phosphopantetheine + CO2 [RHEA:16793]
  (R)-4'-phosphopantothenate + L-cysteine + CTP = N-[(R)-4-phosphopantothenoyl]-L-cysteine + CMP + diphosphate + H(+) [RHEA:19397]
Step 4 of 5: pantetheine-phosphate adenylyltransferase (EC 2.7.7.3). Genes: coaD (RHOFW104T7_12025, A0A154QHN9)
  (R)-4'-phosphopantetheine + ATP + H(+) = 3'-dephospho-CoA + diphosphate [RHEA:19801]
Step 5 of 5: dephospho-CoA kinase (EC 2.7.1.24). Genes: coaE (RHOFW104T7_07040, A0A154QLU5)
  3'-dephospho-CoA + ATP = ADP + CoA + H(+) [RHEA:18245]

Pathway: coenzyme A biosynthesis (cofactor biosynthesis) in Rhodanobacter thiooxydans.
